Selenocysteinyl-tRNA(Sec) biosynthesis in Bordetella avium 197N

Class: Aminoacyl-tRNA biosynthesis. Proteins placed by automatic annotation (unreviewed entries).

Sub-pathway: selenocysteinyl-tRNA(Sec) from L-seryl-tRNA(Sec) (bacterial route)
Step 1 of 1: L-seryl-tRNA(Sec) selenium transferase (EC 2.9.1.1). Genes: selA (BAV3147, Q2KUA4)
  L-seryl-tRNA(Sec) + selenophosphate + H(+) = L-selenocysteinyl-tRNA(Sec) + phosphate [RHEA:22728]
